Sulfur relay system - Alnus glutinosa (common alder)
KEGG pathway aglu04122
Organism: Alnus glutinosa (common alder) (Eukaryotes > Plants > Eudicots > Birch family)
Derived from the reference map by orthology, which does not show that the pathway is active here.
Class: Genetic Information Processing > Folding, sorting and degradation

Ubiquitin and ubiquitin-like proteins (Ubls) are signalling messengers that control many cellular functions, such as cell proliferation, apoptosis, and DNA repair. It is suggested that Ub-protein modification evolved from prokaryotic sulfurtransfer systems. Molybdenum cofactor (Moco) and thiamin are sulfur-containing cofactors whose biosynthesis includes a key sulfur transfer step that uses unique sulfur carrier proteins, MoaD and ThiS. Ubiquitin, MoaD, and ThiS are all structurally related proteins whose C-termini are activated through adenylation by homologous E1-like enzymes. s2T biosynthesis may share similar chemistry with Moco and thiamin synthesis. In Saccharomyces cerevisiae, Urm1 and Uba4 function as part of a ubl protein conjugation system, though they have sequence homology to bacterial sulfur-transfer enzymes and the ability to function in sulfur transfer.

Interactions and regulation (reference wiring, genes placed by orthology)
- Key: -> activation, -| inhibition, => induced expression, =| repressed expression, --- binding, -+- dissociation, ..> indirect effect, -/- lost interaction, ... state change.
- 133852309 [iscS] -> 133874881 [TST]
- 133874881 [TST] -> 133875176 [MOCS3]
- 133870720 [CTU1] -> 133872621 [CTU2]
- 133852309 [iscS] -> 133875176 [MOCS3]
- 133864446 [URM1] -> 133875176 [MOCS3]
- 133878375 [MOCS2B] --- 133875176 [MOCS3]; 133862040 [MOCS2A]

Genes
- 133852309: cysteine desulfurase, mitochondrial [K04487; EC 2.8.1.7]
- 133874881: thiosulfate/3-mercaptopyruvate sulfurtransferase 2-like [K01011; EC 2.8.1.1, 2.8.1.2]
- 133864446: ubiquitin-related modifier 1 homolog 2-like [K12161]
- 133875176: adenylyltransferase and sulfurtransferase MOCS3 [K11996; EC 2.7.7.80, 2.8.1.11]
- 133870720: cytoplasmic tRNA 2-thiolation protein 1 isoform X1 [K14168; EC 2.7.7.-]
- 133872621: cytoplasmic tRNA 2-thiolation protein 2 [K14169]
- 133862040: molybdopterin synthase sulfur carrier subunit isoform X1 [K21232]
- 133878375: molybdopterin synthase catalytic subunit [K03635; EC 2.8.1.12]
- 133880154: GTP 3',8-cyclase, mitochondrial [K03639; EC 4.1.99.22]
- 133864331: cyclic pyranopterin monophosphate synthase, mitochondrial isoform X1 [K03637; EC 4.6.1.17]
